guanosine ribonucleotides de novo biosynthesis in Undaria pinnatifida
Subsystem of phaeogem Undaria pinnatifida, a genome-scale metabolic model of Undaria pinnatifida. It holds 4 reactions and 38 genes.

- ATP + GDP → ADP + GTP in the cytosol. ATP:nucleoside-diphosphate phosphatransferase, encoded by (UNPIN1489CG0030) or (UNPIN0188CG0270) or (UNPIN0006CG0570) or (UNPIN0029CG0330) or (UNPIN0675CG0070) or (UNPIN1254CG0010) or (UNPIN0001CG0490) or (UNPIN0098CG0240) or (UNPIN0007CG0140) or (UNPIN0497CG0040 and UNPIN2367CG0020) or (UNPIN0043CG0060) or (UNPIN0025CG0280) or (UNPIN1254CG0010 and UNPIN0675CG0070) or (UNPIN1599CG0050) or (UNPIN0002CG0710) or (UNPIN0604CG0040) or (UNPIN0396CG0050) or (UNPIN0159CG0240 and UNPIN0848CG0030) or (UNPIN0464CG0120) or (UNPIN2265CG0010) or (UNPIN1599CG0040).
- IMP + H2O + NAD+ ⇌ XMP + NADH + H+ in the cytosol. IMP:NAD+ oxidoreductase, encoded by (UNPIN0134CG0080) or (UNPIN1967CG0010) or (UNPIN1967CG0010 and UNPIN0134CG0090 and UNPIN1772CG0010) or (UNPIN1772CG0010) or (UNPIN1967CG0010 and UNPIN1979CG0010 and UNPIN0134CG0090 and UNPIN1772CG0010) or (UNPIN2992CG0010 and UNPIN0598CG0110).
- XMP + H2O + L-glutamine + ATP → 2 H+ + L-glutamate + GMP + diphosphate + AMP in the cytosol. Xanthosine-5'-phosphate:L-glutamine amido-ligase (AMP-forming), encoded by (UNPIN0445CG0010 and UNPIN1092CG0010 and UNPIN3440CG0010 and UNPIN1939CG0010 and UNPIN3410CG0010 and UNPIN0333CG0120) or (UNPIN3440CG0010 and UNPIN1939CG0010) or (UNPIN0333CG0120 and UNPIN0445CG0010 and UNPIN3410CG0010 and UNPIN1092CG0010) or (UNPIN0728CG0020).
- ATP + GMP ⇌ ADP + GDP in the cytosol. ATP:(d)GMP phosphotransferase, encoded by (UNPIN0125CG0200) or (UNPIN0082CG0270).

Genes: UNPIN1489CG0030, UNPIN0188CG0270, UNPIN0006CG0570, UNPIN0029CG0330, UNPIN0675CG0070, UNPIN1254CG0010, UNPIN0001CG0490, UNPIN0098CG0240, UNPIN0007CG0140, UNPIN0497CG0040, UNPIN2367CG0020, UNPIN0043CG0060, UNPIN0025CG0280, UNPIN1599CG0050, UNPIN0002CG0710, UNPIN0604CG0040, UNPIN0396CG0050, UNPIN0159CG0240, UNPIN0848CG0030, UNPIN0464CG0120, UNPIN2265CG0010, UNPIN1599CG0040, UNPIN0445CG0010, UNPIN1092CG0010, UNPIN3440CG0010, UNPIN1939CG0010, UNPIN3410CG0010, UNPIN0333CG0120, UNPIN0728CG0020, UNPIN0125CG0200, UNPIN0082CG0270, UNPIN0134CG0080, UNPIN1967CG0010, UNPIN0134CG0090, UNPIN1772CG0010, UNPIN1979CG0010, UNPIN2992CG0010, UNPIN0598CG0110